EMBL GEMs Borrelia persica No12: Membrane Lipid Metabolism
Organism: Borrelia persica No12
29 reactions and 2 genes.
The model file names no subsystems; reactions are grouped by the subsystem or pathway that their identifiers have in BiGG, VMH, KEGG or MetaCyc, so a group may be only a fragment of its pathway.

- FAD + Hexanoyl-CoA (n-C6:0CoA) ⇌ FADH2 + Trans-Hex-2-enoyl-CoA in the cytosol. Acyl-CoA dehydrogenase (hexanoyl-CoA) (EC 1.3.99.3), no gene assigned.
- (S)-3-Hydroxyhexanoyl-CoA ⇌ H2O + Trans-Hex-2-enoyl-CoA in the cytosol. 3-hydroxyacyl-CoA dehydratase (3-hydroxyhexanoyl-CoA) (EC 4.2.1.74), no gene assigned.
- FAD + Tetradecanoyl-CoA (n-C14:0CoA) ⇌ FADH2 + Trans-Tetradec-2-enoyl-CoA in the cytosol. Acyl-CoA dehydrogenase (tetradecanoyl-CoA) (EC 1.3.99.3), no gene assigned.
- Tetradecenoyl-CoA (n-C14:1CoA) ⇌ Trans-Tetradec-2-enoyl-CoA in the cytosol. 3-cis-2-trans-enoyl-CoA isomerase (EC 5.3.3.8), encoded by WP_024653368.1.
- Hexadecenoyl-CoA (n-C16:1CoA) ⇌ Trans-Hexadec-2-enoyl-CoA in the cytosol. 3-cis-2-trans-enoyl-CoA isomerase (EC 5.3.3.8), encoded by WP_024653368.1.
- FAD + Palmitoyl-CoA (n-C16:0CoA) ⇌ FADH2 + Trans-Hexadec-2-enoyl-CoA in the cytosol. Acyl-CoA dehydrogenase (hexadecanoyl-CoA) (EC 1.3.99.3), no gene assigned.
- Octadecenoyl-CoA (n-C18:1CoA) ⇌ Trans-Octadec-2-enoyl-CoA in the cytosol. 3-cis-2-trans-enoyl-CoA isomerase (EC 5.3.3.8), encoded by WP_024653368.1.
- (S)-3-Hydroxyoctadecanoyl-CoA ⇌ H2O + Trans-Octadec-2-enoyl-CoA in the cytosol. 3-hydroxyacyl-CoA dehydratase (3-hydroxyoctadecanoyl-CoA) (EC 4.2.1.134), no gene assigned.
- 2 Acetyl-CoA ⇌ Acetoacetyl-CoA + CoA in the cytosol. Acetyl-CoA C-acetyltransferase (EC 2.3.1.9), encoded by WP_024654146.1.
- Acetoacetyl-CoA + H+ + NADH ⇌ (S)-3-Hydroxybutanoyl-CoA + NAD+ in the cytosol. 3-hydroxyacyl-CoA dehydrogenase (acetoacetyl-CoA) (EC 1.1.1.35), no gene assigned.
- (S)-3-Hydroxybutanoyl-CoA + NAD+ → Acetoacetyl-CoA + H+ + NADH in the cytosol. 3-hydroxyacyl-CoA dehydrogenase (acetoacetyl-CoA) (EC 1.1.1.35), encoded by WP_024653368.1.
- Acetyl-CoA + Butanoyl-CoA ⇌ 3-Oxohexanoyl-CoA + CoA in the cytosol. Acetyl-CoA C-acyltransferase (butanoyl-CoA) (r) (EC 2.3.1.9), encoded by WP_024654146.1.
- 3-Oxohexanoyl-CoA + H+ + NADH ⇌ (S)-3-Hydroxyhexanoyl-CoA + NAD+ in the cytosol. 3-hydroxyacyl-CoA dehydrogenase (3-oxohexanoyl-CoA) (EC 1.1.1.35), no gene assigned.
- (S)-3-Hydroxyhexanoyl-CoA + NAD+ → 3-Oxohexanoyl-CoA + H+ + NADH in the cytosol. 3-hydroxyacyl-CoA dehydrogenase (3-oxohexanoyl-CoA) (EC 1.1.1.35), encoded by WP_024653368.1.
- 3-Oxooctadecanoyl-CoA + CoA ⇌ Acetyl-CoA + Palmitoyl-CoA (n-C16:0CoA) in the cytosol. Acetyl-CoA acyltransferase (hexadecanoyl-CoA), (r), no gene assigned.
- Acetyl-CoA + ATP + Bicarbonate → ADP + H+ + Malonyl-CoA + Phosphate in the cytosol. Acetyl-CoA carboxylase (EC 6.4.1.2), no gene assigned.
- Acyl carrier protein + Malonyl-CoA ⇌ CoA + Malonyl-[acyl-carrier protein] in the cytosol. Malonyl-CoA-ACP transacylase (EC 2.3.1.86), no gene assigned.
- 3-Oxooctanoyl-CoA + H+ + NADH ⇌ (S)-3-Hydroxyoctanoyl-CoA + NAD+ in the cytosol. 3-hydroxyacyl-CoA dehydrogenase (3-oxooctanoyl-CoA) (EC 1.1.1.35), no gene assigned.
- (S)-3-Hydroxyoctanoyl-CoA + NAD+ → 3-Oxooctanoyl-CoA + H+ + NADH in the cytosol. 3-hydroxyacyl-CoA dehydrogenase (3-oxooctanoyl-CoA) (EC 1.1.1.35), encoded by WP_024653368.1.
- 3-Oxodecanoyl-CoA + H+ + NADH ⇌ (S)-3-Hydroxydecanoyl-CoA + NAD+ in the cytosol. 3-hydroxyacyl-CoA dehydrogenase (3-oxodecanoyl-CoA) (EC 1.1.1.35), no gene assigned.
- (S)-3-Hydroxydecanoyl-CoA + NAD+ → 3-Oxodecanoyl-CoA + H+ + NADH in the cytosol. 3-hydroxyacyl-CoA dehydrogenase (3-oxodecanoyl-CoA) (EC 1.1.1.35), encoded by WP_024653368.1.
- 3-Oxododecanoyl-CoA + H+ + NADH ⇌ (S)-3-Hydroxydodecanoyl-CoA + NAD+ in the cytosol. 3-hydroxyacyl-CoA dehydrogenase (3-oxododecanoyl-CoA) (EC 1.1.1.35), no gene assigned.
- (S)-3-Hydroxydodecanoyl-CoA + NAD+ → 3-Oxododecanoyl-CoA + H+ + NADH in the cytosol. 3-hydroxyacyl-CoA dehydrogenase (3-oxododecanoyl-CoA) (EC 1.1.1.35), encoded by WP_024653368.1.
- 3-Oxotetradecanoyl-CoA + H+ + NADH ⇌ (S)-3-Hydroxytetradecanoyl-CoA + NAD+ in the cytosol. 3-hydroxyacyl-CoA dehydrogenase (3-oxotetradecanoyl-CoA) (EC 1.1.1.35), no gene assigned.
- (S)-3-Hydroxytetradecanoyl-CoA + NAD+ → 3-Oxotetradecanoyl-CoA + H+ + NADH in the cytosol. 3-hydroxyacyl-CoA dehydrogenase (3-oxotetradecanoyl-CoA) (EC 1.1.1.35), encoded by WP_024653368.1.
- 3-Oxohexadecanoyl-CoA + H+ + NADH ⇌ (S)-3-Hydroxyhexadecanoyl-CoA + NAD+ in the cytosol. 3-hydroxyacyl-CoA dehydrogenase (3-oxohexadecanoyl-CoA) (EC 1.1.1.35), no gene assigned.
- (S)-3-Hydroxyhexadecanoyl-CoA + NAD+ → 3-Oxohexadecanoyl-CoA + H+ + NADH in the cytosol. 3-hydroxyacyl-CoA dehydrogenase (3-oxohexadecanoyl-CoA) (EC 1.1.1.35), encoded by WP_024653368.1.
- 3-Oxooctadecanoyl-CoA + H+ + NADH ⇌ (S)-3-Hydroxyoctadecanoyl-CoA + NAD+ in the cytosol. 3-hydroxyacyl-CoA dehydrogenase (3-oxooctadecanoyl-CoA), peroxisomal (EC 1.1.1.35), no gene assigned.
- (S)-3-Hydroxyoctadecanoyl-CoA + NAD+ → 3-Oxooctadecanoyl-CoA + H+ + NADH in the cytosol. 3-hydroxyacyl-CoA dehydrogenase (3-oxooctadecanoyl-CoA) (EC 1.1.1.35), encoded by WP_024653368.1.

Genes: WP_024654146.1, WP_024653368.1